L-proline biosynthesis in Streptomyces malaysiense

Class: Amino-acid biosynthesis. Proteins placed by automatic annotation (unreviewed entries).

Sub-pathway: L-glutamate 5-semialdehyde from L-glutamate
Step 1 of 2: glutamate 5-kinase (EC 2.7.2.11). Genes: proB (VT52_012115, A0A1J4Q594)
  L-glutamate + ATP = L-glutamyl 5-phosphate + ADP [RHEA:14877]
Step 2 of 2: glutamate-5-semialdehyde dehydrogenase (EC 1.2.1.41). Genes: proA (VT52_012105, A0A1J4Q2D6)
  L-glutamate 5-semialdehyde + phosphate + NADP(+) = L-glutamyl 5-phosphate + NADPH + H(+) [RHEA:19541]

Sub-pathway: L-proline from L-glutamate 5-semialdehyde
Step 1 of 1: pyrroline-5-carboxylate reductase (EC 1.5.1.2). Genes: proC (VT52_032800, A0A1J4PSU2)
  L-proline + NADP(+) = (S)-1-pyrroline-5-carboxylate + NADPH + 2 H(+) [RHEA:14109]
  L-proline + NAD(+) = (S)-1-pyrroline-5-carboxylate + NADH + 2 H(+) [RHEA:14105]

Not placed at a step:
Other members. Genes: VT52_022835 (A0A1J4PYN0)
